Menaquinone biosynthesis in Renibacterium salmoninarum ATCC 33209

Class: Quinol/quinone metabolism. Proteins placed by automatic annotation (unreviewed entries).

Sub-pathway: menaquinol from 1,4-dihydroxy-2-naphthoate
Step 1 of 2: 1,4-dihydroxy-2-naphthoate polyprenyltransferase (EC 2.5.1.74). Genes: menA (RSal33209_2702, A9WRZ5)
  an all-trans-polyprenyl diphosphate + 1,4-dihydroxy-2-naphthoate + H(+) = a 2-demethylmenaquinol + CO2 + diphosphate [RHEA:26478]

Not placed at a step:
Member: o-succinylbenzoate synthase (EC 4.2.1.113). Genes: menC (RSal33209_2644, A9WRT7)
  (1R,6R)-6-hydroxy-2-succinyl-cyclohexa-2,4-diene-1-carboxylate = 2-succinylbenzoate + H2O [RHEA:10196]
Member: 1,4-dihydroxy-2-naphthoyl-CoA synthase (EC 4.1.3.36). Genes: menB (RSal33209_2700, A9WRZ3)
  2-succinylbenzoyl-CoA + H(+) = 1,4-dihydroxy-2-naphthoyl-CoA + H2O [RHEA:26562]
Other members. Genes: RSal33209_1319 (A9WN93)
